Phenylalanine metabolism - Terriglobus saanensis
KEGG pathway tsa00360
Organism: Terriglobus saanensis (Prokaryotes > Bacteria > Acidobacteriota > Terriglobus)
Derived from the reference map by orthology, which does not show that the pathway is active here.
Class: Metabolism > Amino acid metabolism

Reactions:
- (3S)-3-Hydroxyadipyl-CoA => 3-Oxoadipyl-CoA. (3S)-3-Hydroxyadipyl-CoA + NAD+ <=> 3-Oxoadipyl-CoA + NADH + H+ (R06941, EC 1.1.1.157). Catalysed by 3-hydroxybutyryl-CoA dehydrogenase: AciPR4_2210.
- Phenylpyruvate <=> L-Phenylalanine. L-Phenylalanine + 2-Oxoglutarate <=> Phenylpyruvate + L-Glutamate (R00694, EC 2.6.1.1, 2.6.1.9). Catalysed by aspartate aminotransferase: AciPR4_0700; histidinol-phosphate aminotransferase: AciPR4_0470, AciPR4_2126, AciPR4_3064.
- L-Phenylalanine => 2-Phenylacetamide. L-Phenylalanine + Oxygen <=> 2-Phenylacetamide + CO2 (R00698, EC 1.11.1.21). Catalysed by catalase-peroxidase: AciPR4_0041.
- Phenethylamine <=> Phenylacetaldehyde. Phenethylamine + Oxygen + H2O <=> Phenylacetaldehyde + Ammonia + Hydrogen peroxide (R02613, EC 1.4.3.21, 1.4.3.4). Catalysed by monoamine oxidase: AciPR4_0468, AciPR4_3616, AciPR4_4021; primary-amine oxidase: AciPR4_0473.
